EMBL GEMs Lactobacillus graminis DSM 20719: Cell Envelope Biosynthesis
Organism: Lactobacillus graminis DSM 20719
48 reactions and 25 genes.
The model file names no subsystems; reactions are grouped by the subsystem or pathway that their identifiers have in BiGG, VMH, KEGG or MetaCyc, so a group may be only a fragment of its pathway.

reaction | equation | compartment | EC | gene rule | PMID
Acyl-[acyl-carrier-protein] synthetase  (n-C14:1) | Acyl carrier protein + ATP + Tetradecenoate (n-C14:1) => AMP + Diphosphate + Cis-tetradec-7-enoyl-[acyl-carrier protein] (n-C14:1) | cytosol | 6.2.1.20 | - | -
Acyl-[acyl-carrier-protein] synthetase  (n-C18:1) | Acyl carrier protein + ATP + Octadecenoate (n-C18:1) => AMP + Cis-octadec-11-enoyl-[acyl-carrier protein] (n-C18:1) + Diphosphate | cytosol | - | - | -
Acyl-[acyl-carrier-protein] synthetase  (n-C18:0) | Acyl carrier protein + ATP + Octadecanoate (n-C18:0) => AMP + Octadecanoyl-ACP (n-C18:0ACP) + Diphosphate | cytosol | 6.2.1.20 | - | -
Acyl-[acyl-carrier-protein] synthetase  (n-C12:0) | Acyl carrier protein + ATP + Dodecanoate (n-C12:0) => AMP + Dodecanoyl-ACP (n-C12:0ACP) + Diphosphate | cytosol | 6.2.1. | - | -
D-alanine-D-alanine ligase (reversible) | 2 D-Alanine + ATP <=> ADP + D-Alanyl-D-alanine + H+ + Phosphate | cytosol | 6.3.2.4 | WP_057907630.1 | -
UDP-N-acetylmuramoyl-L-alanyl-D-glutamyl-meso-2,6-diaminopimeloyl-D-alanyl-D-alanine synthetase | D-Alanyl-D-alanine + ATP + UDP-N-acetylmuramoyl-L-alanyl-D-gamma-glutamyl-meso-2,6-diaminopimelate => ADP + H+ + Phosphate + UDP-N-acetylmuramoyl-L-alanyl-D-glutamyl-meso-2,6-diaminopimeloyl-D-alanyl-D-alanine | cytosol | 6.3.2.10 | WP_057907279.1 | -
Phospho-N-acetylmuramoyl-pentapeptide-transferase (meso-2,6-diaminopimelate) | Undecaprenyl phosphate + UDP-N-acetylmuramoyl-L-alanyl-D-glutamyl-meso-2,6-diaminopimeloyl-D-alanyl-D-alanine => Undecaprenyl-diphospho-N-acetylmuramoyl-L-alanyl-D-glutamyl-meso-2,6-diaminopimeloyl-D-alanyl-D-alanine + UMP | cytosol | 2.7.8.13 | WP_057907806.1 | -
UDP-N-acetylglucosamine-N-acetylmuramyl-(pentapeptide)pyrophosphoryl-undecaprenol N-acetylglucosamine transferase | UDP-N-acetyl-D-glucosamine + Undecaprenyl-diphospho-N-acetylmuramoyl-L-alanyl-D-glutamyl-meso-2,6-diaminopimeloyl-D-alanyl-D-alanine => H+ + Undecaprenyl-diphospho-N-acetylmuramoyl-(N-acetylglucosamine)-L-ala-D-glu-meso-2,6-diaminopimeloyl-D-ala-D-ala + UDP | cytosol | 2.4.1.227 | WP_057907808.1 | -
Fatty-acid-CoA ligase (tetradecanoate transport via vectoral Co-A coupling) | ATP [cytosol] + CoA [cytosol] + H+ [periplasm] + Tetradecanoate (n-C14:0) [periplasm] => AMP [cytosol] + H+ [cytosol] + Diphosphate [cytosol] + Tetradecanoyl-CoA (n-C14:0CoA) [cytosol] | several | - | - | -
Fatty-acid-CoA thioesterase (tetradecanoate) | H2O + Tetradecanoyl-CoA (n-C14:0CoA) => CoA + H+ + Tetradecanoate (n-C14:0) | cytosol | 3.1.2.2 | WP_057907729.1 | -
Acyl-[acyl-carrier-protein] synthetase (n-C14:0) | Acyl carrier protein + ATP + Tetradecanoate (n-C14:0) => AMP + Myristoyl-ACP (n-C14:0ACP) + Diphosphate | cytosol | 6.2.1.20 | - | -
Fatty-acid-CoA ligase (hexadecanoate transport via vectoral Co-A coupling) | ATP [cytosol] + CoA [cytosol] + H+ [periplasm] + Hexadecanoate (n-C16:0) [periplasm] => AMP [cytosol] + H+ [cytosol] + Palmitoyl-CoA (n-C16:0CoA) [cytosol] + Diphosphate [cytosol] | several | - | - | -
Fatty-acid-CoA thioesterase (hexadecanoate) | H2O + Palmitoyl-CoA (n-C16:0CoA) => CoA + H+ + Hexadecanoate (n-C16:0) | cytosol | 3.1.2.22 | WP_057907729.1 | -
Acyl-[acyl-carrier-protein] synthetase  (n-C16:0) | Acyl carrier protein + ATP + Hexadecanoate (n-C16:0) => AMP + Palmitoyl-ACP (n-C16:0ACP) + Diphosphate | cytosol | 6.2.1.20 | - | -
Fatty-acid-CoA ligase (hexadecenoate transport via vectoral Co-A coupling) | ATP [cytosol] + CoA [cytosol] + H+ [periplasm] + Hexadecenoate (n-C16:1) [periplasm] => AMP [cytosol] + H+ [cytosol] + Hexadecenoyl-CoA (n-C16:1CoA) [cytosol] + Diphosphate [cytosol] | several | - | - | -
Fatty-acid-CoA thioesterase (hexadecenoate) | H2O + Hexadecenoyl-CoA (n-C16:1CoA) => CoA + H+ + Hexadecenoate (n-C16:1) | cytosol | - | WP_057907729.1 | -
Acyl-[acyl-carrier-protein] synthetase  (n-C16:1) | Acyl carrier protein + ATP + Hexadecenoate (n-C16:1) => AMP + Cis-hexadec-9-enoyl-[acyl-carrier protein] (n-C16:1) + Diphosphate | cytosol | - | - | -
Fatty-acid-CoA ligase (octadecenoate transport via vectoral Co-A coupling) | ATP [cytosol] + CoA [cytosol] + H+ [periplasm] + Octadecenoate (n-C18:1) [periplasm] => AMP [cytosol] + H+ [cytosol] + Octadecenoyl-CoA (n-C18:1CoA) [cytosol] + Diphosphate [cytosol] | several | - | - | -
Glucosamine-1-phosphate N-acetyltransferase | Acetyl-CoA + D-Glucosamine 1-phosphate => N-Acetyl-D-glucosamine 1-phosphate + CoA + H+ | cytosol | 2.3.1.157 | WP_057907297.1 | -
UDP-N-acetylglucosamine diphosphorylase | N-Acetyl-D-glucosamine 1-phosphate + H+ + UTP => Diphosphate + UDP-N-acetyl-D-glucosamine | cytosol | 2.7.7.23 | WP_057907297.1 | -
UDP-N-acetylglucosamine 1-carboxyvinyltransferase | Phosphoenolpyruvate + UDP-N-acetyl-D-glucosamine => Phosphate + UDP-N-acetyl-3-O-(1-carboxyvinyl)-D-glucosamine | cytosol | 2.5.1.7 | WP_057907379.1 or WP_057908344.1 | -
UDP-N-acetylenolpyruvoylglucosamine reductase | H+ + NADPH + UDP-N-acetyl-3-O-(1-carboxyvinyl)-D-glucosamine => NADP+ + UDP-N-acetylmuramate | cytosol | 1.3.1.98 | WP_083482036.1 | -
UDP-N-acetylmuramoyl-L-alanine synthetase | L-Alanine + ATP + UDP-N-acetylmuramate => ADP + H+ + Phosphate + UDP-N-acetylmuramoyl-L-alanine | cytosol | 6.3.2.8 | WP_083481996.1 | -
UDP-N-acetylmuramoyl-L-alanyl-D-glutamate synthetase | ATP + D-Glutamate + UDP-N-acetylmuramoyl-L-alanine => ADP + H+ + Phosphate + UDP-N-acetylmuramoyl-L-alanyl-D-glutamate | cytosol | 6.3.2.9 | WP_057907807.1 | -
UDP-N-acetylmuramoyl-L-alanyl-D-glutamyl-meso-2,6-diaminopimelate synthetase | Meso-2,6-Diaminoheptanedioate + ATP + UDP-N-acetylmuramoyl-L-alanyl-D-glutamate => ADP + H+ + Phosphate + UDP-N-acetylmuramoyl-L-alanyl-D-gamma-glutamyl-meso-2,6-diaminopimelate | cytosol | 6.3.2.13 | WP_057907398.1 or WP_057908360.1 | -
Alpha-D-glucose cytidylyltransferase | CTP + D-Glucose 1-phosphate + H+ <=> Diphosphate + CDP-glucose | cytosol | 2.7.7.33 | - | -
CDP glucose 4 6 dehydratase | CDP-glucose => H2O + CDP-4-dehydro-6-deoxy-D-glucose | cytosol | 4.2.1.45 | - | -
CDP 4 dehydro 6 deoxyglucose reductase | H+ + NADH + CDP-4-dehydro-6-deoxy-D-glucose => H2O + NAD+ + CDP-4-dehydro-3-6-dideoxy-D-glucose | cytosol | - | - | -
CDP abequose synthase | H+ + NADH + CDP-4-dehydro-3-6-dideoxy-D-glucose => NAD+ + CDP-abequose | cytosol | - | - | -
Glucose-1-phosphate thymidylyltransferase | DTTP + D-Glucose 1-phosphate + H+ => DTDPglucose + Diphosphate | cytosol | 2.7.7.24 | WP_057908558.1 | -
DTDPglucose 4,6-dehydratase | DTDPglucose => DTDP-4-dehydro-6-deoxy-D-glucose + H2O | cytosol | 4.2.1.46 | WP_057908561.1 | -
DTDP-4-dehydrorhamnose 3,5-epimerase | DTDP-4-dehydro-6-deoxy-D-glucose => DTDP-4-dehydro-6-deoxy-L-mannose | cytosol | 5.1.3.13 | WP_057908560.1 | -
DTDP-4-dehydrorhamnose reductase | DTDP-4-dehydro-6-deoxy-L-mannose + H+ + NADPH => DTDP-L-rhamnose + NADP+ | cytosol | 1.1.1.133 | WP_057908565.1 | -
UTP-glucose-1-phosphate uridylyltransferase (irreversible) | D-Glucose 1-phosphate + H+ + UTP => Diphosphate + UDPglucose | cytosol | 2.7.7.9 | WP_057908627.1 | -
UDPglucose 6-dehydrogenase | H2O + 2 NAD+ + UDPglucose => 3 H+ + 2 NADH + UDP-D-glucuronate | cytosol | 1.1.1.22 | WP_057908774.1 | -
Glutamine-fructose-6-phosphate transaminase | D-Fructose 6-phosphate + L-Glutamine => D-Glucosamine 6-phosphate + L-Glutamate | cytosol | 2.6.1.16 | WP_057908736.1 | -
Phosphoglucosamine mutase | D-Glucosamine 1-phosphate <=> D-Glucosamine 6-phosphate | cytosol | 5.4.2.10 | WP_057908734.1 | -
Glutamate racemase | D-Glutamate <=> L-Glutamate | cytosol | 5.1.1.3 | WP_057907471.1 | -
Mannose-1-phosphate guanylyltransferase (GDP) | GDP + H+ + D-Mannose 1-phosphate => GDP-D-mannose + Phosphate | cytosol | 2.7.7.22 | - | -
Myo-inositol 1-phosphatase | H2O + 1D-myo-Inositol 1-phosphate => Myo-Inositol + Phosphate | cytosol | 3.1.3.25 | WP_057907898.1 | -
Murein polymerizing transglycosylase | 2 Undecaprenyl-diphospho-N-acetylmuramoyl-(N-acetylglucosamine)-L-ala-D-glu-meso-2,6-diaminopimeloyl-D-ala-D-ala => 2 H+ + Two linked disacharide pentapeptide murein units (uncrosslinked, middle of chain) + 2 Undecaprenyl diphosphate | extracellular space | - | WP_057907710.1 | -
Murein crosslinking transpeptidase 1A:(A2pm->D-ala) (periplasm) | Two linked disacharide pentapeptide murein units (uncrosslinked, middle of chain) => D-Alanine + Two disacharide linked murein units, pentapeptide crosslinked tetrapeptide (A2pm->D-ala) (middle of chain) | extracellular space | - | WP_057907710.1 | -
Murein crosslinking transpeptidase 1B:(A2pm->A2pm) (periplasm) | Two linked disacharide pentapeptide murein units (uncrosslinked, middle of chain) => D-Alanyl-D-alanine + Two disacharide linked murein units, pentapeptide corsslinked tripeptide (A2pm->A2pm) (middle of chain) | extracellular space | - | WP_057907710.1 | -
Murein polymerizing transglycosylase 2 (three linked units) | Two linked disacharide pentapeptide murein units (uncrosslinked, middle of chain) + Undecaprenyl-diphospho-N-acetylmuramoyl-(N-acetylglucosamine)-L-ala-D-glu-meso-2,6-diaminopimeloyl-D-ala-D-ala => H+ + Three linked disacharide pentapeptide murein units (uncrosslinked, middle of chain) + Undecaprenyl diphosphate | extracellular space | - | WP_057907710.1 | -
Murein crosslinking transpeptidase 1A:(A2pm->D-ala) (periplasm) | Three linked disacharide pentapeptide murein units (uncrosslinked, middle of chain) => 2 D-Alanine + Three disacharide linked murein units (pentapeptide crosslinked tetrapeptide (A2pm->D-ala) tetrapeptide corsslinked tetrapeptide (A2pm->D-ala)) (middle of chain) | extracellular space | - | WP_057907710.1 | -
Undecaprenyl-diphosphatase (periplasm) | H2O + Undecaprenyl diphosphate => H+ + Phosphate + Undecaprenyl phosphate | extracellular space | - | WP_057908811.1 | -
O-antigen Acetyl-Transferase | Acetyl-CoA + Undecaprenyl diphosphate galactose-rhamnose-mannose-abequose => CoA + Undecaprenyl diphosphate galactose-rhamnose-mannose-abequose-acetyl | cytosol | - | - | -
Undecaprenyl-diphosphatase | H2O + Undecaprenyl diphosphate => H+ + Phosphate + Undecaprenyl phosphate | cytosol | - | WP_057908811.1 | -